Organism: Duffyella gerundensis. Proteins placed by automatic annotation (unreviewed entries).

Member: galactokinase (EC 2.7.1.6). Genes: galK (EM595_1141, A0A0U5L2E0)
  alpha-D-galactose + ATP = alpha-D-galactose 1-phosphate + ADP + H(+) [RHEA:13553]
Member: UDP-glucose--hexose-1-phosphate uridylyltransferase (EC 2.7.7.12). Genes: galT (EM595_1142, A0A0U5GJQ1)
  alpha-D-galactose 1-phosphate + UDP-alpha-D-glucose = alpha-D-glucose 1-phosphate + UDP-alpha-D-galactose [RHEA:13989]
Member: UDP-glucose 4-epimerase (EC 5.1.3.2). Genes: galE (EM595_2379, A0A0U5GNF7)
  UDP-alpha-D-glucose = UDP-alpha-D-galactose [RHEA:22168]

Pathway: galactose metabolism (carbohydrate metabolism) in Duffyella gerundensis.
